# Folate biosynthesis - Nordella sp. HKS 07
KEGG pathway noh00790
Organism: Nordella sp. HKS 07 (Prokaryotes > Bacteria > Alphaproteobacteria > Nordella)
Projected from a reference pathway through KEGG orthologs, so not all of it need apply to this organism.
Class: Metabolism > Metabolism of cofactors and vitamins

## Tetrahydrofolate biosynthesis, GTP => THF (module M00126, complete in this genome)
Step 1: GTP => Formamidopyrimidine nucleoside triphosphate. GTP + H2O <=> Formamidopyrimidine nucleoside triphosphate (R00428, EC 3.5.4.16). Catalysed by GTP cyclohydrolase IA: folE (G5V57_09635), folE (G5V57_30110).
Step 2: Formamidopyrimidine nucleoside triphosphate => 2,5-Diaminopyrimidine nucleoside triphosphate. Formamidopyrimidine nucleoside triphosphate + H2O <=> 2,5-Diaminopyrimidine nucleoside triphosphate + Formate (R05046, EC 3.5.4.16). Catalysed by GTP cyclohydrolase IA: folE.
Step 3: 2,5-Diaminopyrimidine nucleoside triphosphate <=> 2,5-Diamino-6-(5'-triphosphoryl-3',4'-trihydroxy-2'-oxopentyl)-amino-4-oxopyrimidine (R05048, EC 3.5.4.16). Catalysed by GTP cyclohydrolase IA: folE.
Step 4: 2,5-Diamino-6-(5'-triphosphoryl-3',4'-trihydroxy-2'-oxopentyl)-amino-4-oxopyrimidine => 7,8-Dihydroneopterin 3'-triphosphate. 7,8-Dihydroneopterin 3'-triphosphate + H2O <=> 2,5-Diamino-6-(5'-triphosphoryl-3',4'-trihydroxy-2'-oxopentyl)-amino-4-oxopyrimidine (R04639, EC 3.5.4.16). Catalysed by GTP cyclohydrolase IA: folE.
Step 5: 7,8-Dihydroneopterin 3'-triphosphate => Dihydroneopterin phosphate. Reaction R04638. No gene is listed for this step.
Step 6: Dihydroneopterin phosphate => 7,8-Dihydroneopterin. Reaction R04621. No gene is listed for this step.
  Alternative to steps 5-6: 7,8-Dihydroneopterin 3'-triphosphate => 7,8-Dihydroneopterin. 7,8-Dihydroneopterin 3'-triphosphate + 3 H2O <=> 7,8-Dihydroneopterin + 3 Orthophosphate (R04620, EC 3.1.3.1). Catalysed by alkaline phosphatase D: G5V57_10265.
Step 7: 7,8-Dihydroneopterin => 6-(Hydroxymethyl)-7,8-dihydropterin. 7,8-Dihydroneopterin <=> Glycolaldehyde + 6-(Hydroxymethyl)-7,8-dihydropterin (R03504, EC 4.1.2.25). Catalysed by 7,8-dihydroneopterin aldolase/epimerase/oxygenase: folB (G5V57_01270).
Step 8: 6-(Hydroxymethyl)-7,8-dihydropterin => 6-Hydroxymethyl-7,8-dihydropterin diphosphate. ATP + 6-(Hydroxymethyl)-7,8-dihydropterin <=> AMP + 6-Hydroxymethyl-7,8-dihydropterin diphosphate (R03503, EC 2.7.6.3). Catalysed by 2-amino-4-hydroxy-6-hydroxymethyldihydropteridine diphosphokinase: folK (G5V57_27275).
Step 9: From the product of step 7: 6-(Hydroxymethyl)-7,8-dihydropterin => Dihydropteroate. 6-(Hydroxymethyl)-7,8-dihydropterin + 4-Aminobenzoate <=> Dihydropteroate + H2O (R03066, EC 2.5.1.15). Catalysed by dihydropteroate synthase: folP (G5V57_03325).
Step 10: From the product of step 8: 6-Hydroxymethyl-7,8-dihydropterin diphosphate => Dihydropteroate. 6-Hydroxymethyl-7,8-dihydropterin diphosphate + 4-Aminobenzoate <=> Diphosphate + Dihydropteroate (R03067, EC 2.5.1.15). Catalysed by dihydropteroate synthase: folP.
Step 11: Dihydropteroate => Dihydrofolate. ATP + Dihydropteroate + L-Glutamate <=> ADP + Orthophosphate + Dihydrofolate (R02237, EC 6.3.2.12, 6.3.2.17). Catalysed by dihydrofolate synthase / folylpolyglutamate synthase: G5V57_13755.
Step 12: Dihydrofolate <=> Tetrahydrofolate. Tetrahydrofolate + NAD+ <=> Dihydrofolate + NADH + H+ (R00936, EC 1.5.1.3). Catalysed by dihydrofolate reductase: G5V57_31815. Alternatively: Tetrahydrofolate + NADP+ <=> Dihydrofolate + NADPH + H+ (R00939, EC 1.5.1.3). Catalysed by dihydrofolate reductase: G5V57_31815.

## Molybdenum cofactor biosynthesis, GTP => molybdenum cofactor (module M00880, complete in this genome)
Step 1: GTP => (8S)-3',8-Cyclo-7,8-dihydroguanosine 5'-triphosphate. GTP + S-Adenosyl-L-methionine + Reduced acceptor <=> (8S)-3',8-Cyclo-7,8-dihydroguanosine 5'-triphosphate + 5'-Deoxyadenosine + L-Methionine + Acceptor (R09394, EC 4.1.99.22). Catalysed by GTP 3',8-cyclase: moaA (G5V57_02080), moaA (G5V57_21445).
Step 2: (8S)-3',8-Cyclo-7,8-dihydroguanosine 5'-triphosphate => Precursor Z. (8S)-3',8-Cyclo-7,8-dihydroguanosine 5'-triphosphate + H2O <=> Precursor Z + Diphosphate (R11372, EC 4.6.1.17). Catalysed by cyclic pyranopterin monophosphate synthase: moaC (G5V57_27400).
Step 3: Precursor Z => Molybdopterin. Precursor Z + 2 Thiocarboxy-[sulfur-carrier protein] <=> Molybdopterin + 2 Sulfur-carrier protein (R09395, EC 2.8.1.12). Catalysed by molybdopterin synthase catalytic subunit: G5V57_33135.
Step 4: Molybdopterin => Adenylated molybdopterin. ATP + Molybdopterin <=> Diphosphate + Adenylated molybdopterin (R09726, EC 2.7.7.75). Catalysed by molybdopterin adenylyltransferase: moaB (G5V57_16645).
Step 5: Adenylated molybdopterin => Molybdoenzyme molybdenum cofactor. Adenylated molybdopterin + Molybdate <=> Molybdoenzyme molybdenum cofactor + AMP + H2O (R09735, EC 2.10.1.1). Catalysed by molybdopterin molybdotransferase: G5V57_02440, G5V57_27395.

## Further reactions
  GTP => 2,5-Diamino-6-(5-phospho-D-ribosylamino)pyrimidin-4(3H)-one. GTP + 4 H2O <=> Formate + 2,5-Diamino-6-(5-phospho-D-ribosylamino)pyrimidin-4(3H)-one + 2 Orthophosphate (R00425, EC 3.5.4.25). Catalysed by 3,4-dihydroxy 2-butanone 4-phosphate synthase / GTP cyclohydrolase II: ribB (G5V57_18950).
  7-Cyano-7-carbaguanine => 7-Aminomethyl-7-carbaguanine. 7-Aminomethyl-7-carbaguanine + 2 NADP+ <=> 7-Cyano-7-carbaguanine + 2 NADPH + 2 H+ (R07605, EC 1.7.1.13). Catalysed by 7-cyano-7-deazaguanine reductase: queF (G5V57_16105).
  7,8-Dihydroneopterin => 7,8-Dihydroxanthopterin. 7,8-Dihydroneopterin + Oxygen <=> 7,8-Dihydroxanthopterin + Formate + Glycolaldehyde (R11037, EC 1.13.11.81). Catalysed by 7,8-dihydroneopterin aldolase/epimerase/oxygenase: folB.
  7,8-Dihydroneopterin <=> 7,8-Dihydromonapterin (R11073, EC 5.1.99.8). Catalysed by 7,8-dihydroneopterin aldolase/epimerase/oxygenase: folB.
  4-(beta-D-Ribofuranosyl)aniline 5'-phosphate + 6-Hydroxymethyl-7,8-dihydropterin diphosphate => N-[(7,8-Dihydropterin-6-yl)methyl]-4-(beta-D-ribofuranosyl)aniline 5'-phosphate. 6-Hydroxymethyl-7,8-dihydropterin diphosphate + 4-(beta-D-Ribofuranosyl)aniline 5'-phosphate <=> N-[(7,8-Dihydropterin-6-yl)methyl]-4-(beta-D-ribofuranosyl)aniline 5'-phosphate + Diphosphate (R10339, EC 2.5.1.105). Catalysed by 7,8-dihydropterin-6-yl-methyl-4-(beta-D-ribofuranosyl)aminobenzene 5'-phosphate synthase: G5V57_07575.
  Dihydrofolate <=> Folate. Dihydrofolate + NAD+ <=> Folate + NADH + H+ (R02235, EC 1.5.1.3). Catalysed by dihydrofolate reductase: G5V57_31815.
  Folate => Tetrahydrofolate. Tetrahydrofolate + 2 NAD+ <=> Folate + 2 NADH + 2 H+ (R00937, EC 1.5.1.3). Catalysed by dihydrofolate reductase: G5V57_31815.
  Tetrahydrofolate <=> THF-L-glutamate. ATP + Tetrahydrofolate + L-Glutamate <=> ADP + Orthophosphate + THF-L-glutamate (R00942, EC 6.3.2.17). Catalysed by dihydrofolate synthase / folylpolyglutamate synthase: G5V57_13755.
  Folate => Tetrahydrofolate. Tetrahydrofolate + 2 NADP+ <=> Folate + 2 NADPH + 2 H+ (R00940, EC 1.5.1.3). Catalysed by dihydrofolate reductase: G5V57_31815.
  Dihydrofolate <=> Folate. Dihydrofolate + NADP+ <=> Folate + NADPH + H+ (R02236, EC 1.5.1.3). Catalysed by dihydrofolate reductase: G5V57_31815.
  Tetrahydrobiopterin => 4a-Hydroxytetrahydrobiopterin. L-Phenylalanine + Tetrahydrobiopterin + Oxygen <=> L-Tyrosine + 4a-Hydroxytetrahydrobiopterin (R07211, EC 1.14.16.1). Catalysed by phenylalanine-4-hydroxylase: G5V57_02010, G5V57_32045.
  4a-Hydroxytetrahydrobiopterin => Dihydrobiopterin. 4a-Hydroxytetrahydrobiopterin <=> Dihydrobiopterin + H2O (R04734, EC 4.2.1.96). Catalysed by 4a-hydroxytetrahydrobiopterin dehydratase: G5V57_10570.
  7,8-Dihydrobiopterin => Tetrahydrobiopterin. Tetrahydrobiopterin + NADP+ <=> 7,8-Dihydrobiopterin + NADPH + H+ (R11765, EC 1.5.1.3). Catalysed by dihydrofolate reductase: G5V57_31815.
  Molybdoenzyme molybdenum cofactor => Guanylyl molybdenum cofactor. Molybdoenzyme molybdenum cofactor + GTP <=> Guanylyl molybdenum cofactor + Diphosphate (R11581, EC 2.7.7.77). Catalysed by molybdenum cofactor guanylyltransferase: mobA (G5V57_11145).
  Chorismate => 4-Amino-4-deoxychorismate. Chorismate + L-Glutamine <=> 4-Amino-4-deoxychorismate + L-Glutamate (R01716, EC 2.6.1.85). Catalysed by para-aminobenzoate synthetase component II: G5V57_09565; para-aminobenzoate synthetase component I: pabB (G5V57_09560).
  THF-polyglutamate <=> THF-polyglutamate. ATP + THF-polyglutamate(n) + L-Glutamate <=> ADP + Orthophosphate + THF-polyglutamate(n+1) (R04241, EC 6.3.2.17). Catalysed by dihydrofolate synthase / folylpolyglutamate synthase: G5V57_13755.

## Modules complete in this genome
  Tetrahydrofolate biosynthesis, GTP => THF (M00126)
  Molybdenum cofactor biosynthesis, GTP => molybdenum cofactor (M00880)
